# Protein homeostasis > protein quality control > ER Quality Control (ERQC) machinery > calnexin/calreticulin chaperone system > alpha-1,2 mannosidase (MNS)

Organism: Medicago truncatula
Source: MapMan bin assignment (PLAZA 5.0)

Genes assigned to this bin (1):
- Medtr2g019520

Identifier: 19.1.1.1.3
Parent bin: Protein homeostasis > protein quality control > ER Quality Control (ERQC) machinery > calnexin/calreticulin chaperone system
